One subsystem of AGORA2 Dorea longicatena ERR2221186, a genome-scale metabolic model of Dorea longicatena ERR2221186, version 2.01: 17 reactions and 19 genes.

reaction | equation | compartment | EC | gene rule | PMID
S-adenosylhomocysteine nucleosidase reversible | S-Adenosyl-L-homocysteine + Water <=> Adenine + S-Ribosyl-L-homocysteine | cytosol | 3.2.2.9 | (ERR2221186.contigs.RAST.CDS.1832 or ERR2221186.contigs.RAST.CDS.848 or ERR2221186.contigs.RAST.CDS.2700) and (ERR2221186.contigs.RAST.CDS.848 or ERR2221186.contigs.RAST.CDS.1832 or ERR2221186.contigs.RAST.CDS.2700) | -
S-ribosylhomocysteine cleavage enzyme | S-Ribosyl-L-homocysteine => 4,5-dihydroxy-2,3-pentanedione + L-homocysteine | cytosol | 4.4.1.21 | ERR2221186.contigs.RAST.CDS.266 | -
O-Acetyl-L-homoserine acetate-lyase | O-Acetyl-L-homoserine + Reduced thioredoxin + thiosulfate(2-) <=> Acetate + proton + L-homocysteine + Sulfite + Oxidized thioredoxin | cytosol | 2.5.1.49 | ERR2221186.contigs.RAST.CDS.2461 or ERR2221186.contigs.RAST.CDS.194 | -
cysteine synthase (Thiosulfate) | O-Acetyl-L-serine + Reduced thioredoxin + thiosulfate(2-) <=> Acetate + L-cysteine + proton + Sulfite + Oxidized thioredoxin | cytosol | 2.5.1.47 | ERR2221186.contigs.RAST.CDS.2460 | -
Cysteine Desulfhydrase | L-cysteine + Water => Hydrogen sulfide + Ammonium + Pyruvate | cytosol | 4.4.1.1 | ERR2221186.contigs.RAST.CDS.2465 | -
O-acetylhomoserine (thiol)-lyase | O-Acetyl-L-homoserine + Hydrogen sulfide => Acetate + proton + L-homocysteine | cytosol | 2.5.1.49 | ERR2221186.contigs.RAST.CDS.2461 or ERR2221186.contigs.RAST.CDS.194 | -
5-MethyltetrahydrofolateL-homocysteine S-methyltransferase | 5-Methyltetrahydrofolate + L-homocysteine <=> proton + L-methionine + 5,6,7,8-Tetrahydrofolate | cytosol | 2.1.1.13 | ERR2221186.contigs.RAST.CDS.1796 or ERR2221186.contigs.RAST.CDS.1795 | -
Methionine Adenosyltransferase | ATP + Water + L-methionine => S-Adenosyl-L-methionine + hydrogenphosphate + Diphosphate | cytosol | 2.5.1.6 | ERR2221186.contigs.RAST.CDS.2368 or ERR2221186.contigs.RAST.CDS.1035 or ERR2221186.contigs.RAST.CDS.2820 | -
cysteine synthase | O-Acetyl-L-serine + Hydrogen sulfide => Acetate + L-cysteine + proton | cytosol | 2.5.1.47 | ERR2221186.contigs.RAST.CDS.2460 | -
O-Acetyl-L-homoserine succinate-lyase (adding cysteine) | O-Acetyl-L-homoserine + L-cysteine => Acetate + L-cystathionine + proton | cytosol | 2.5.1.48 | ERR2221186.contigs.RAST.CDS.2464 | -
cystathionine b-lyase | L-cystathionine + Water => L-homocysteine + Ammonium + Pyruvate | cytosol | 4.4.1.8 | ERR2221186.contigs.RAST.CDS.2465 | -
O-succinylhomoserine lyase reversible | L-cysteine + O-Succinyl-L-homoserine <=> L-cystathionine + proton + Succinate | cytosol | 4.2.99.9 | ERR2221186.contigs.RAST.CDS.2464 | -
O-succinylhomoserine lyase (elimination), reversible | Water + O-Succinyl-L-homoserine <=> 2-Oxobutanoate + proton + Ammonium + Succinate | cytosol | 4.2.99.9 | ERR2221186.contigs.RAST.CDS.2464 | -
O-succinylhomoserine lyase (H2S), irreversible | Hydrogen sulfide + O-Succinyl-L-homoserine => proton + L-homocysteine + Succinate | cytosol | 4.2.99.9 | ERR2221186.contigs.RAST.CDS.2461 or ERR2221186.contigs.RAST.CDS.194 | -
homoserine O-succinyltransferase | L-homoserine + Succinyl-CoA => Coenzyme A + O-Succinyl-L-homoserine | cytosol | 2.3.1.46 | ERR2221186.contigs.RAST.CDS.278 | -
Serine acetyltransferase (EC 2.3.1.30) | Acetyl-CoA + L-serine => O-Acetyl-L-serine + Coenzyme A | cytosol | 2.3.1.30 | ERR2221186.contigs.RAST.CDS.1358 or ERR2221186.contigs.RAST.CDS.441 | -
L-Serine Ammonia-Lyase Ec:4.3.1.17 | L-serine => Ammonium + Pyruvate | cytosol | 4.3.1.17 | ERR2221186.contigs.RAST.CDS.2285 and ERR2221186.contigs.RAST.CDS.2284 | -

Subsystem: Methionine and cysteine metabolism